Organism: Rugamonas apoptosis. Proteins placed by automatic annotation (unreviewed entries).

Member: D-alanine--D-alanine ligase (EC 6.3.2.4). Genes: ddl (H3H39_15330, A0A7W2FAY3)
  2 D-alanine + ATP = D-alanyl-D-alanine + ADP + phosphate + H(+) [RHEA:11224]
Member: UDP-N-acetylmuramate dehydrogenase (EC 1.3.1.98). Genes: murB (H3H39_25365, A0A7W2IN51)
  UDP-N-acetyl-alpha-D-muramate + NADP(+) = UDP-N-acetyl-3-O-(1-carboxyvinyl)-alpha-D-glucosamine + NADPH + H(+) [RHEA:12248]
Member: glutamate racemase (EC 5.1.1.3). Genes: murI (H3H39_21235, A0A7W2FDA9)
  L-glutamate = D-glutamate [RHEA:12813]
Member: UDP-N-acetylmuramoyl-L-alanine--D-glutamate ligase (EC 6.3.2.9). Genes: murD (H3H39_15350, A0A7W2FB09)
  UDP-N-acetyl-alpha-D-muramoyl-L-alanine + D-glutamate + ATP = UDP-N-acetyl-alpha-D-muramoyl-L-alanyl-D-glutamate + ADP + phosphate + H(+) [RHEA:16429]
Member: UDP-N-acetylglucosamine 1-carboxyvinyltransferase (EC 2.5.1.7). Genes: murA (H3H39_03020, A0A7W2F6E4)
  phosphoenolpyruvate + UDP-N-acetyl-alpha-D-glucosamine = UDP-N-acetyl-3-O-(1-carboxyvinyl)-alpha-D-glucosamine + phosphate [RHEA:18681]
Member: UDP-N-acetylmuramate--L-alanine ligase (EC 6.3.2.8). Genes: murC (H3H39_15335, A0A7W2FB38)
  UDP-N-acetyl-alpha-D-muramate + L-alanine + ATP = UDP-N-acetyl-alpha-D-muramoyl-L-alanine + ADP + phosphate + H(+) [RHEA:23372]
Member: UDP-N-acetylmuramoyl-L-alanyl-D-glutamate--2,6-diaminopimelate ligase (EC 6.3.2.13). Genes: murE (H3H39_15365, A0A7W2FB71)
  UDP-N-acetyl-alpha-D-muramoyl-L-alanyl-D-glutamate + meso-2,6-diaminopimelate + ATP = UDP-N-acetyl-alpha-D-muramoyl-L-alanyl-gamma-D-glutamyl-meso-2,6-diaminopimelate + ADP + phosphate + H(+) [RHEA:23676]
Member: peptidoglycan glycosyltransferase (EC 2.4.99.28). Genes: H3H39_00630 (A0A7W2F5K0), H3H39_10520 (A0A7W2F9F9), mtgA (H3H39_13820, A0A7W2FAL7), H3H39_14660 (A0A7W2FAY4), ftsW (H3H39_15345, A0A7W2FB45), rodA (H3H39_16190, A0A7W2FBJ3), pbpC (H3H39_18290, A0A7W2FCC3)
  [GlcNAc-(1->4)-Mur2Ac(oyl-L-Ala-gamma-D-Glu-L-Lys-D-Ala-D-Ala)](n)-di-trans,octa-cis-undecaprenyl diphosphate + beta-D-GlcNAc-(1->4)-Mur2Ac(oyl-L-Ala-gamma-D-Glu-L-Lys-D-Ala-D-Ala)-di-trans,octa-cis-undecaprenyl diphosphate = [GlcNAc-(1->4)-Mur2Ac(oyl-L-Ala-gamma-D-Glu-L-Lys-D-Ala-D-Ala)](n+1)-di-trans,octa-cis-undecaprenyl diphosphate + di-trans,octa-cis-undecaprenyl diphosphate + H(+) [RHEA:23708]
Member: UDP-N-acetylmuramoyl-tripeptide--D-alanyl-D-alanine ligase (EC 6.3.2.10). Genes: murF (H3H39_15360, A0A7W2FAZ0)
  D-alanyl-D-alanine + UDP-N-acetyl-alpha-D-muramoyl-L-alanyl-gamma-D-glutamyl-meso-2,6-diaminopimelate + ATP = UDP-N-acetyl-alpha-D-muramoyl-L-alanyl-gamma-D-glutamyl-meso-2,6-diaminopimeloyl-D-alanyl-D-alanine + ADP + phosphate + H(+) [RHEA:28374]
Member: phospho-N-acetylmuramoyl-pentapeptide-transferase (EC 2.7.8.13). Genes: mraY (H3H39_15355, A0A7W2FB76)
  UDP-N-acetyl-alpha-D-muramoyl-L-alanyl-gamma-D-glutamyl-meso-2,6-diaminopimeloyl-D-alanyl-D-alanine + di-trans,octa-cis-undecaprenyl phosphate = di-trans,octa-cis-undecaprenyl diphospho-N-acetyl-alpha-D-muramoyl-L-alanyl-D-glutamyl-meso-2,6-diaminopimeloyl-D-alanyl-D-alanine + UMP [RHEA:28386]
Member: undecaprenyldiphospho-muramoylpentapeptide beta-N-acetylglucosaminyltransferase (EC 2.4.1.227). Genes: murG (H3H39_15340, A0A7W2FB99)
  di-trans,octa-cis-undecaprenyl diphospho-N-acetyl-alpha-D-muramoyl-L-alanyl-D-glutamyl-meso-2,6-diaminopimeloyl-D-alanyl-D-alanine + UDP-N-acetyl-alpha-D-glucosamine = di-trans,octa-cis-undecaprenyl diphospho-[N-acetyl-alpha-D-glucosaminyl-(1->4)]-N-acetyl-alpha-D-muramoyl-L-alanyl-D-glutamyl-meso-2,6-diaminopimeloyl-D-alanyl-D-alanine + UDP + H(+) [RHEA:31227]
Other members. Genes: H3H39_03635 (A0A7W2F6Q8), mrdA (H3H39_16195, A0A7W2FBA3), murJ (H3H39_24000, A0A7W2FEB1), H3H39_24280 (A0A7W2FEE1), H3H39_26495 (A0A7W2FF67), ftsI (H3H39_15370, A0A7W2IL45)

Pathway: peptidoglycan biosynthesis (cell wall biogenesis) in Rugamonas apoptosis.
